Phytohormone action > jasmonic acid > biosynthesis > oxophytodienoate reductase (OPR3)
Erigeron canadensis, MapMan bin assignment (PLAZA 5.0)

Identifier: 11.7.1.6
Parent bin: Phytohormone action > jasmonic acid > biosynthesis

Genes assigned to this bin (1):
- ECA234G0961
